L-glutamate biosynthesis via GLT pathway in Apolygus lucorum

Class: Amino-acid biosynthesis. Proteins placed by automatic annotation (unreviewed entries).

Sub-pathway: L-glutamate from 2-oxoglutarate and L-glutamine (NAD(+) route)
Step 1 of 1: glutamate synthase (NADH) (EC 1.4.1.14). Genes: GE061_019514 (A0A6A4JZE6)
  2 L-glutamate + NAD(+) = L-glutamine + 2-oxoglutarate + NADH + H(+) [RHEA:13753]
